Pentose phosphate pathway in Neisseria flavescens NRL30031/H210

Class: Carbohydrate degradation. Proteins placed by automatic annotation (unreviewed entries).

Sub-pathway: D-ribose 5-phosphate from D-ribulose 5-phosphate (non-oxidative stage)
Step 1 of 1: ribose-5-phosphate isomerase (EC 5.3.1.6). Genes: rpiA (NEIFLAOT_00246, C0EK07)
  aldehydo-D-ribose 5-phosphate = D-ribulose 5-phosphate [RHEA:14657]

Sub-pathway: D-glyceraldehyde 3-phosphate and beta-D-fructose 6-phosphate from D-ribose 5-phosphate and D-xylulose 5-phosphate (non-oxidative stage)
Step 2 of 3: transaldolase (EC 2.2.1.2). Genes: tal (NEIFLAOT_00777, C0ELH2)
  D-sedoheptulose 7-phosphate + D-glyceraldehyde 3-phosphate = D-erythrose 4-phosphate + beta-D-fructose 6-phosphate [RHEA:17053]

Sub-pathway: D-ribulose 5-phosphate from D-glucose 6-phosphate (oxidative stage)
Step 1 of 3: glucose-6-phosphate dehydrogenase (NADP(+)) (EC 1.1.1.49); glucose-6-phosphate dehydrogenase [NAD(P)(+)] (EC 1.1.1.363). Genes: zwf (NEIFLAOT_00040, C0EJF2)
  D-glucose 6-phosphate + NADP(+) = 6-phospho-D-glucono-1,5-lactone + NADPH + H(+) [RHEA:15841]
Step 2 of 3: 6-phosphogluconolactonase (EC 3.1.1.31). Genes: pgl (NEIFLAOT_00039, C0EJF1)
  6-phospho-D-glucono-1,5-lactone + H2O = 6-phospho-D-gluconate + H(+) [RHEA:12556]
Step 3 of 3: phosphogluconate dehydrogenase (NADP(+)-dependent, decarboxylating) (EC 1.1.1.44). Genes: gnd (NEIFLAOT_02394, C0EQZ6)
  6-phospho-D-gluconate + NADP(+) = D-ribulose 5-phosphate + CO2 + NADPH [RHEA:10116]
